Pyrimidine synthesis in Citrobacter youngae ATCC 29220
Subsystem of AGORA2 Citrobacter youngae ATCC 29220, a genome-scale metabolic model of Citrobacter youngae ATCC 29220, version 2.01. It holds 24 reactions and 20 genes.

1. Carbamoyl-Phosphate Synthase (Glutamine-Hydrolysing), EC 6.3.5.5
   2 ATP + L-glutamine + H2O + Bicarbonate -> 2 ADP + Carbamoyl phosphate + L-glutamate + 2 H+ + phosphate  (cytosol)
   Genes: 500640.5.833_4.peg or 500640.5.834_1.peg
   Rhea 18636; KEGG R00575; MetaNetX MNXR96485

2. aspartate carbamoyltransferase, EC 2.1.3.2
   L-aspartate + Carbamoyl phosphate -> N-Carbamoyl-L-aspartate + H+ + phosphate  (cytosol)
   Genes: 500640.5.617_5.peg
   Rhea 20016; KEGG R01397; MetaNetX MNXR96080

3. Dihydroorotase, EC 3.5.2.3
   (S)-dihydroorotate + H2O <-> N-Carbamoyl-L-aspartate + H+  (cytosol)
   Genes: 500640.5.1072_6.peg
   Rhea 24299; KEGG R01993; MetaNetX MNXR97428

4. CTP Synthase (Glutamine), EC 6.3.4.2
   ATP + L-glutamine + H2O + UTP -> ADP + CTP + L-glutamate + 2 H+ + phosphate  (cytosol)
   Genes: 500640.5.1243_19.peg or 500640.5.4187_19.peg
   Rhea 26429; KEGG R00573; MetaNetX MNXR96945

5. dihydoorotic acid dehydrogenase (quinone8), EC 1.3.5.2
   (S)-dihydroorotate + Ubiquinone-8 -> Orotate + Ubiquinol-8  (cytosol)
   Genes: 500640.5.3440_7.peg
   MetaNetX MNXR68704

6. Orotidine-5-phosphate pyrophosphate phosphoribosyltransferase, EC 2.4.2.10
   Orotate + 5-Phospho-alpha-D-ribose 1-diphosphate -> Orotidine 5-phosphate + Diphosphate  (cytosol)
   Genes: 500640.5.157_13.peg
   MetaNetX MNXR69599

7. Orotidine-5-Phosphate Decarboxylase, EC 4.1.1.23
   H+ + Orotidine 5-phosphate -> CO2 + UMP  (cytosol)
   Genes: 500640.5.1782_14.peg
   Rhea 11599; KEGG R00965; MetaNetX MNXR102190

8. dihydroorotic acid (menaquinone-8), EC 1.3.5.2
   (S)-dihydroorotate + Menaquinone 8 -> Menaquinol 8 + Orotate  (cytosol)
   Genes: 500640.5.3440_7.peg
   MetaNetX MNXR26702

9. (S)-Dihydroorotateoxygen oxidoreductase, EC 1.3.3.1
   (S)-dihydroorotate + O2 -> Hydrogen peroxide + Orotate  (cytosol)
   Genes: 500640.5.peg.3440
   MetaNetX MNXR1569

10. Uridine Kinase (ATP:Uridine), EC 2.7.1.213, 2.7.1.48
   ATP + Uridine -> ADP + H+ + UMP  (cytosol)
   Genes: 500640.5.peg.2194
   KEGG R00964; MetaNetX MNXR105162

11. cytidine kinase (dCTP:Cytidine), EC 2.7.1.48
   Cytidine + dCTP -> CMP + dCDP + H+  (cytosol)
   Genes: 500640.5.peg.2194
   MetaNetX MNXR73903

12. cytidine kinase (dUTP:Cytidine), EC 2.7.1.48
   Cytidine + dUTP -> CMP + dUDP + H+  (cytosol)
   Genes: 500640.5.peg.2194
   MetaNetX MNXR73904

13. cytidine kinase (dATP:Cytidine), EC 2.7.1.48
   Cytidine + dATP -> CMP + dADP + H+  (cytosol)
   Genes: 500640.5.peg.2194
   MetaNetX MNXR59265

14. cytidine kinase (dGTP:Cytidine), EC 2.7.1.48
   Cytidine + dGTP -> CMP + dGDP + H+  (cytosol)
   Genes: 500640.5.peg.2194
   MetaNetX MNXR73843

15. cytidine kinase (dTTP:Cytidine), EC 2.7.1.48
   Cytidine + dTTP -> CMP + dTDP + H+  (cytosol)
   Genes: 500640.5.peg.2194
   MetaNetX MNXR73844

16. uridine kinase (GTP:Uridine), EC 2.7.1.48
   GTP + Uridine -> GDP + H+ + UMP  (cytosol)
   Genes: 500640.5.peg.2194
   KEGG R00968; MetaNetX MNXR105163

17. uridine kinase (ITP:Uridine), EC 2.7.1.48
   ITP(3-) + Uridine -> H+ + IDP(3-) + UMP  (cytosol)
   Genes: 500640.5.peg.2194
   KEGG R00970; MetaNetX MNXR105164

18. uridine kinase (UTP:Uridine), EC 2.7.1.48
   Uridine + UTP -> H+ + UDP + UMP  (cytosol)
   Genes: 500640.5.peg.2194
   MetaNetX MNXR73712

19. uridine kinase (dCTP:Uridine), EC 2.7.1.48
   dCTP + Uridine -> dCDP + H+ + UMP  (cytosol)
   Genes: 500640.5.peg.2194
   MetaNetX MNXR73895

20. uridine kinase (dUTP:Uridine), EC 2.7.1.48
   dUTP + Uridine -> dUDP + H+ + UMP  (cytosol)
   Genes: 500640.5.peg.2194
   MetaNetX MNXR73896

21. uridine kinase (dATP:Uridine), EC 2.7.1.48
   dATP + Uridine -> dADP + H+ + UMP  (cytosol)
   Genes: 500640.5.peg.2194
   MetaNetX MNXR59266

22. uridine kinase (dGTP:Uridine), EC 2.7.1.48
   dGTP + Uridine -> dGDP + H+ + UMP  (cytosol)
   Genes: 500640.5.peg.2194
   MetaNetX MNXR73814

23. uridine kinase (dTTP:Uridine), EC 2.7.1.48
   dTTP + Uridine -> dTDP + H+ + UMP  (cytosol)
   Genes: 500640.5.peg.2194
   MetaNetX MNXR73845

24. yUMP synthetase, EC 4.2.1.70
   alpha-D-Ribose 5-phosphate + uracil <-> H2O + Pseudouridine 5-phosphate  (cytosol)
   Genes: (500640.5.peg.1096 and 500640.5.peg.1218 and 500640.5.peg.1431 and 500640.5.peg.1797 and 500640.5.peg.2333 and 500640.5.peg.3551) or (500640.5.peg.1096 and 500640.5.peg.1218 and 500640.5.peg.1797 and 500640.5.peg.2333 and 500640.5.peg.3551 and 500640.5.peg.859) or (500640.5.peg.2462 and 500640.5.peg.3839)
   MetaNetX MNXR70083

Genes: 500640.5.617_5.peg, 500640.5.833_4.peg, 500640.5.834_1.peg, 500640.5.1243_19.peg, 500640.5.4187_19.peg, 500640.5.3440_7.peg, 500640.5.peg.3440, 500640.5.1072_6.peg, 500640.5.1782_14.peg, 500640.5.157_13.peg, 500640.5.peg.2194, 500640.5.peg.1096, 500640.5.peg.1218, 500640.5.peg.1431, 500640.5.peg.1797, 500640.5.peg.2333, 500640.5.peg.3551, 500640.5.peg.859, 500640.5.peg.2462, 500640.5.peg.3839